Organism: Homo sapiens
Evidence: text mining, prediction, high-throughput screens or automatic expansion of pathway diagrams; not curated as such by hand

Text-mined or predicted regulation:
Transcription factors without a cited paper, each regulates transcription of [this gene product]: CEBPA [JASPAR, PAZAR, DoRothEA confidence C]; CTCF, EGR1, ETS1, FOXA1, GATA3 [PAZAR, DoRothEA confidence D]

Target: BRDT
Identifier: Q58F21
Protein name: Bromodomain testis-specific protein